CTP biosynthesis via de novo pathway in Sediminitomix flava

Class: Pyrimidine metabolism. Proteins placed by automatic annotation (unreviewed entries).

Sub-pathway: UDP from UMP (UMPK route)
Step 1 of 1: UMP kinase (EC 2.7.4.22). Genes: pyrH (BC781_101932, A0A315ZGC1)
  UMP + ATP = UDP + ADP [RHEA:24400]

Sub-pathway: CTP from UDP
Step 2 of 2: CTP synthase (glutamine hydrolyzing) (EC 6.3.4.2). Genes: pyrG (BC781_102630, A0A315ZCR5)
  UTP + L-glutamine + ATP + H2O = CTP + L-glutamate + ADP + phosphate + 2 H(+) [RHEA:26426]
  UTP + NH4(+) + ATP = CTP + ADP + phosphate + 2 H(+) [RHEA:16597]
  L-glutamine + H2O = L-glutamate + NH4(+) [RHEA:15889]
